L-serine biosynthesis in Microbacterium foliorum

Class: Amino-acid biosynthesis. Proteins placed by automatic annotation (unreviewed entries).

Sub-pathway: L-serine from 3-phospho-D-glycerate
Step 1 of 3: phosphoglycerate dehydrogenase (EC 1.1.1.95); 2-oxoglutarate reductase (EC 1.1.1.399). Genes: serA_2 (RN50_02990, A0A0F0KF36)
  (2R)-3-phosphoglycerate + NAD(+) = 3-phosphooxypyruvate + NADH + H(+) [RHEA:12641]
  (R)-2-hydroxyglutarate + NAD(+) = 2-oxoglutarate + NADH + H(+) [RHEA:49612]
Step 2 of 3: phosphoserine transaminase (EC 2.6.1.52). Genes: serC (RN50_01989, A0A0F0KJE5)
  O-phospho-L-serine + 2-oxoglutarate = 3-phosphooxypyruvate + L-glutamate [RHEA:14329]
  4-(phosphooxy)-L-threonine + 2-oxoglutarate = (R)-3-hydroxy-2-oxo-4-phosphooxybutanoate + L-glutamate [RHEA:16573]
Step 3 of 3: phosphoserine phosphatase (EC 3.1.3.3). Genes: serB (RN50_02194, A0A0F0KGJ3)
  O-phospho-L-serine + H2O = L-serine + phosphate [RHEA:21208]
  O-phospho-D-serine + H2O = D-serine + phosphate [RHEA:24873]
